A KEGG organism pathway
Organism: Paludibaculum fermentans (Prokaryotes > Bacteria > Acidobacteriota > Paludibaculum)
Projected from a reference pathway through KEGG orthologs, so not all of it need apply to this organism.

Reactions
- Acetyl-CoA <=> Acetoacetyl-CoA. 2 Acetyl-CoA <=> CoA + Acetoacetyl-CoA (R00238, EC 2.3.1.9). Catalysed by acetyl-CoA C-acetyltransferase: IRI77_07660, IRI77_22295.
- 4-Aminobutanoate <=> Succinate semialdehyde. 4-Aminobutanoate + 2-Oxoglutarate <=> Succinate semialdehyde + L-Glutamate (R01648, EC 2.6.1.19). Catalysed by 4-aminobutyrate aminotransferase: IRI77_32675; 4-aminobutyrate aminotransferase / (S)-3-amino-2-methylpropionate transaminase / 5-aminovalerate transaminase: IRI77_24570, IRI77_31740.
- Acetoacetate => Acetoacetyl-CoA. ATP + Acetoacetate + CoA <=> AMP + Diphosphate + Acetoacetyl-CoA (R01357, EC 6.2.1.16). Catalysed by acetoacetyl-CoA synthetase: IRI77_24365.
- Succinate <=> Fumarate. Quinone + Succinate <=> Hydroquinone + Fumarate (R02164, EC 1.3.5.1). Catalysed by succinate dehydrogenase flavoprotein subunit: IRI77_21020; succinate dehydrogenase iron-sulfur subunit: IRI77_21015; succinate dehydrogenase cytochrome b subunit: IRI77_21025.
- (R)-Malate <=> Pyruvate. (R)-Malate + NAD+ <=> Pyruvate + CO2 + NADH + H+ (R00215, EC 1.1.1.83). Catalysed by tartrate dehydrogenase/decarboxylase / D-malate dehydrogenase: IRI77_36885.
- Pyruvate => (S)-2-Acetolactate. (S)-2-Acetolactate + CO2 <=> 2 Pyruvate (R00226, EC 2.2.1.6). Catalysed by acetolactate synthase I/II/III large subunit: IRI77_35775, ilvB (IRI77_06725); acetolactate synthase I/III small subunit: ilvN (IRI77_06730).
- (R)-Acetoin <=> (R,R)-Butane-2,3-diol. (R,R)-Butane-2,3-diol + NAD+ <=> (R)-Acetoin + NADH + H+ (R02946, EC 1.1.1.4). Catalysed by (R,R)-butanediol dehydrogenase / meso-butanediol dehydrogenase / diacetyl reductase: IRI77_14860.
- Diacetyl => (R)-Acetoin. (R)-Acetoin + NAD+ <=> Diacetyl + NADH + H+ (R02855, EC 1.1.1.303). Catalysed by (R,R)-butanediol dehydrogenase / meso-butanediol dehydrogenase / diacetyl reductase: IRI77_14860.
- Pyruvate => Acetyl-CoA. 2 Reduced ferredoxin + Acetyl-CoA + CO2 + 2 H+ <=> 2 Oxidized ferredoxin + Pyruvate + CoA (R01196, EC 1.2.7.1, 1.2.7.11). Catalysed by 2-oxoglutarate/2-oxoacid ferredoxin oxidoreductase subunit alpha: IRI77_27300, IRI77_32135; 2-oxoglutarate/2-oxoacid ferredoxin oxidoreductase subunit beta: IRI77_27295, IRI77_32130; pyruvate-ferredoxin/flavodoxin oxidoreductase: nifJ (IRI77_26685).
- (S)-3-Hydroxybutanoyl-CoA <=> Acetoacetyl-CoA. (S)-3-Hydroxybutanoyl-CoA + NAD+ <=> Acetoacetyl-CoA + NADH + H+ (R01975, EC 1.1.1.35). Catalysed by 3-hydroxyacyl-CoA dehydrogenase: IRI77_31615.
- (S)-3-Hydroxybutanoyl-CoA <=> Acetoacetyl-CoA. (S)-3-Hydroxybutanoyl-CoA + NADP+ <=> Acetoacetyl-CoA + NADPH + H+ (R01976, EC 1.1.1.157). Catalysed by 3-hydroxybutyryl-CoA dehydrogenase: IRI77_16140.
- 4-Hydroxybutanoic acid <=> 4-Hydroxybutyryl-CoA. 4-Hydroxybutanoic acid + Acetyl-CoA <=> 4-Hydroxybutyryl-CoA + Acetate (R05336, EC 2.8.3.-). Catalysed by 4-hydroxybutyrate CoA-transferase: IRI77_33015, IRI77_06635.
- meso-2,3-Butanediol <=> (S)-Acetoin. meso-2,3-Butanediol + NAD+ <=> (S)-Acetoin + NADH + H+ (R10504, EC 1.1.1.-). Catalysed by (R,R)-butanediol dehydrogenase / meso-butanediol dehydrogenase / diacetyl reductase: IRI77_14860.

Compounds on the reference map, across all species
Pyruvate; Acetyl-CoA; L-Glutamate; 2-Oxoglutarate; Succinate; Succinyl-CoA; Fumarate; Methanol; Butanoyl-CoA; Acetoacetate; Acetone; Succinate semialdehyde; Butanoic acid; Acetoacetyl-CoA; 4-Aminobutanoate; (S)-3-Hydroxy-3-methylglutaryl-CoA; (R)-Malate; Diacetyl; (R)-Acetoin; Crotonoyl-CoA; 4-Hydroxybutanoic acid; (R)-3-Hydroxybutanoate; (S)-3-Hydroxybutanoyl-CoA; Maleic acid; Butanal; (S)-Acetoin; Propan-2-ol; Vinylacetyl-CoA; Glutaconyl-1-CoA; Butanoylphosphate; 2-Hydroxyglutarate; (R,R)-Butane-2,3-diol; (S,S)-Butane-2,3-diol; 2-Hydroxyglutaryl-CoA; (R)-3-Hydroxybutanoyl-CoA; (R)-3-((R)-3-Hydroxybutanoyloxy)butanoate; (S)-2-Acetolactate; 1-Butanol; Poly-beta-hydroxybutyrate; 3-Butynoate; 3-Butyn-1-al; 3-Butyn-1-ol; 4-Hydroxybutyryl-CoA; Methyl acetate; meso-2,3-Butanediol; Propane; Butane

The pathway described above: Butanoate metabolism - Paludibaculum fermentans
KEGG pathway pfer00650
Class: Metabolism > Carbohydrate metabolism

Related pathways
- Glycolysis / Gluconeogenesis; Citrate cycle (TCA cycle); Alanine, aspartate and glutamate metabolism; Arginine and proline metabolism; Pyruvate metabolism; Vitamin B6 metabolism
